Heme biosynthesis in Hirschia baltica ATCC 49814

Genome GCF_000023785.1 (Alphaproteobacteria); 9 of 14 orthologous groups present.

- GlnS, Glutamyl-tRNA synthetase (COG0008; EC 6.1.1.17): HBAL_RS08530 (WP_015827540.1, 490 aa), HBAL_RS09485 (WP_015827725.1, 446 aa)
  tRNA(Glu) + L-glutamate + ATP = L-glutamyl-tRNA(Glu) + AMP + diphosphate
- HemB, Delta-aminolevulinic acid dehydratase (porphobilinogen synthase) (COG0113; EC 4.2.1.24): HBAL_RS06820 (WP_015827207.1, 327 aa)
  2 5-aminolevulinate = porphobilinogen + 2 H2O + H(+)
- HemC, Porphobilinogen deaminase (COG0181; EC 2.5.1.61): HBAL_RS00370 (WP_012777933.1, 323 aa)
  4 porphobilinogen + H2O = hydroxymethylbilane + 4 NH4(+)
- HemD, Uroporphyrinogen-III synthase (COG1587; EC 4.2.1.75): HBAL_RS00365 (WP_012777932.1, 240 aa)
  hydroxymethylbilane = uroporphyrinogen III + H2O
- HemE, Uroporphyrinogen-III decarboxylase (COG0407; EC 4.1.1.37): HBAL_RS15835 (WP_015828966.1, 344 aa)
  uroporphyrinogen III + 4 H(+) = coproporphyrinogen III + 4 CO2
- HemF, Coproporphyrinogen III oxidase, oxygen-dependent (COG0408; EC 1.3.3.3): HBAL_RS03725 (WP_015826584.1, 297 aa)
  coproporphyrinogen III + O2 + 2 H(+) = protoporphyrinogen IX + 2 CO2 + 2 H2O
- HemN, Coproporphyrinogen III oxidase, SAM-dependent (COG0635; EC 1.3.98.3): HBAL_RS15635 (WP_015828927.1, 383 aa)
  coproporphyrinogen III + 2 S-adenosyl-L-methionine = protoporphyrinogen IX + 2 5'-deoxyadenosine + 2 L-methionine + 2 CO2
- HemJ, Protoporphyrinogen oxidase HemJ (COG1981; EC 1.3.99.-): HBAL_RS15845 (WP_015828968.1, 145 aa)
- HemH, Protoheme ferro-lyase (ferrochelatase) (COG0276; EC 4.99.1.1): HBAL_RS15840 (WP_015828967.1, 341 aa)
Not found in this genome: HemA (COG0373), HemL (COG0001), FldA (COG0716), HemY (COG1232), CysG2 (COG1648)
